Spermidine biosynthesis in Saltatorellus ferox

Class: Amine and polyamine biosynthesis. Proteins placed by automatic annotation (unreviewed entries).

Sub-pathway: spermidine from putrescine
Step 1 of 1: spermidine synthase (EC 2.5.1.16). Genes: speE_2 (Poly30_22340, A0A518ERJ7)
  S-adenosyl 3-(methylsulfanyl)propylamine + putrescine = S-methyl-5'-thioadenosine + spermidine + H(+) [RHEA:12721]
